Terpenoid backbone biosynthesis in Candidatus Gastranaerophilales bacterium x14 (metagenomic species pangenome msp_0130)
Subsystem of Gut microbiome atlas model msp_0130, a genome-scale metabolic model of Candidatus Gastranaerophilales bacterium x14 (metagenomic species pangenome msp_0130). It holds 18 reactions.
The model file names no subsystems; reactions are grouped by the subsystem or pathway that their identifiers have in BiGG, VMH, KEGG or MetaCyc, so a group may be only a fragment of its pathway.

1. (R)-Mevalonate:NAD+ oxidoreductase (CoA-acetylating), EC 1.1.1.88
   2 NAD + CoA + Mevalonic acid <-> 2 NADH + 2 H+ + HMG-CoA  (cytosol)

2. ATP:(R)-mevalonate 5-phosphotransferase, EC 2.7.1.36
   ATP + Mevalonic acid -> ADP + 5-phosphomevalonate  (cytosol)

3. ATP:(R)-5-phosphomevalonate phosphotransferase, EC 2.7.4.2
   ATP + 5-phosphomevalonate <-> ADP + 5-diphosphomevalonate  (cytosol)

4. ATP:(R)-5-diphosphomevalonate carboxy-lyase (dehydrating), EC 4.1.1.33
   ATP + 5-diphosphomevalonate -> ADP + Phosphate + CO2 + Isopentenyldiphosphate  (cytosol)

5. Isopentenyl-diphosphate delta3-delta2-isomerase, EC 5.3.3.2
   Isopentenyldiphosphate <-> DMAPP  (cytosol)

6. Dimethylallyl-diphosphate:isopentenyl-diphosphate, EC 2.5.1.1, 2.5.1.10, 2.5.1.29
   Isopentenyldiphosphate + DMAPP -> PPi + Geranyldiphosphate  (cytosol)

7. Geranyl-diphosphate:isopentenyl-diphosphate geranyltrans-transferase, EC 2.5.1.1, 2.5.1.10, 2.5.1.29
   Isopentenyldiphosphate + Geranyldiphosphate -> PPi + Farnesyldiphosphate  (cytosol)

8. trans,trans-Farnesyl-diphosphate:isopentenyl-diphosphate, EC 2.5.1.29
   Isopentenyldiphosphate + Farnesyldiphosphate -> PPi + Geranylgeranyl diphosphate  (cytosol)

9. rxn01487, EC 1.3.1.83
   3 NADPH + 3 H+ + Geranylgeranyl diphosphate -> 3 NADP + Phytyl diphosphate  (cytosol)

10. Hexaprenyl-pyrophosphate-synthase, EC 2.5.1.83
   3 Isopentenyldiphosphate + Farnesyldiphosphate -> 3 PPi + all-trans-Hexaprenyl diphosphate  (cytosol)

11. di-trans,poly-cis-Decaprenyl-diphosphate:isopentenyl-diphosphate, EC 2.5.1.31
   7 Isopentenyldiphosphate + trans,trans,cis-Geranylgeranyl diphosphate -> 7 PPi + Bactoprenyl diphosphate  (cytosol)

12. CTP: 2-C-Methyl-D-erythritol 4-phosphate cytidylyltransferase, EC 2.7.7.60
   CTP + 2-C-methyl-D-erythritol4-phosphate <-> PPi + 4--cytidine5-diphospho-2-C-methyl-D-erythritol  (cytosol)

13. ATP: 4-(Cytidine 5'-diphospho)-2-C-methyl-D-erythritol, EC 2.7.1.148
   ATP + 4--cytidine5-diphospho-2-C-methyl-D-erythritol <-> ADP + 2-phospho-4--cytidine5-diphospho-2-C-methyl-D-erythritol  (cytosol)

14. 2-Phospho-4-(cytidine 5'-diphospho)-2-C-methyl-D-erythritol, EC 4.6.1.12
   CMP + 2-C-methyl-D-erythritol2-4-cyclodiphosphate -> 2-phospho-4--cytidine5-diphospho-2-C-methyl-D-erythritol  (cytosol)

15. 1-Deoxy-D-xylulose-5-phosphate isomeroreductase, EC 1.1.1.267
   NADP + 2-C-methyl-D-erythritol4-phosphate <-> NADPH + H+ + 1-deoxy-D-xylulose5-phosphate  (cytosol)

16. (E)-4-hydroxy-3-methylbut-2-en-1-yl-diphosphate:oxidized ferredoxinoxidoreductase (hydrating), EC 1.17.7.1
   2-C-methyl-D-erythritol2-4-cyclodiphosphate + 2 Reducedferredoxin <-> H2O + 1-Hydroxy-2-methyl-2-butenyl 4-diphosphate + 2 Oxidizedferredoxin  (cytosol)

17. isopentenyl-diphosphate:NAD(P)+ oxidoreductase, EC 1.17.1.2
   NADPH + H+ + 1-Hydroxy-2-methyl-2-butenyl 4-diphosphate -> H2O + NADP + Isopentenyldiphosphate  (cytosol)

18. 1-hydroxy-2-methyl-2-(E)-butenyl 4-diphosphate reductase (dmpp), EC 1.17.1.2
   NADH + H+ + 1-Hydroxy-2-methyl-2-butenyl 4-diphosphate -> H2O + NAD + DMAPP  (cytosol)